Heme A biosynthesis in Candidatus Afipia apatlaquensis

Class: Porphyrin-containing compound metabolism. Proteins placed by automatic annotation (unreviewed entries).

Sub-pathway: heme A from heme O
Step 1 of 1: heme a synthase (EC 1.17.99.9). Genes: ctaA (G4V63_27880, A0A7C9RJ99)
  Fe(II)-heme o + 2 A + H2O = Fe(II)-heme a + 2 AH2 [RHEA:63388]
